Organism: Lebetimonas natsushimae. Proteins placed by automatic annotation (unreviewed entries).

Sub-pathway: protein N(6)-(lipoyl)lysine from octanoyl-[acyl-carrier-protein]
Step 1 of 2: lipoyl(octanoyl) transferase (EC 2.3.1.181). Genes: LNAT_P0746 (A0A292YDZ3)
  octanoyl-[ACP] + L-lysyl-[protein] = N(6)-octanoyl-L-lysyl-[protein] + holo-[ACP] + H(+) [RHEA:17665]
Step 2 of 2: lipoyl synthase (EC 2.8.1.8). Genes: lipA (LNAT_P0745, A0A292YDG1)
  [[Fe-S] cluster scaffold protein carrying a second [4Fe-4S](2+) cluster] + N(6)-octanoyl-L-lysyl-[protein] + 2 oxidized [2Fe-2S]-[ferredoxin] + 2 S-adenosyl-L-methionine + 4 H(+) = [[Fe-S] cluster scaffold protein] + N(6)-[(R)-dihydrolipoyl]-L-lysyl-[protein] + 4 Fe(3+) + 2 hydrogen sulfide + 2 5'-deoxyadenosine + 2 L-methionine + 2 reduced [2Fe-2S]-[ferredoxin] [RHEA:16585]

Pathway: protein lipoylation via endogenous pathway (protein modification) in Lebetimonas natsushimae.
